CDP-diacylglycerol biosynthesis in Corynebacterium diphtheriae NCTC 13129

Class: Phospholipid metabolism. Proteins placed by automatic annotation (unreviewed entries).

Sub-pathway: CDP-diacylglycerol from sn-glycerol 3-phosphate
Step 3 of 3: phosphatidate cytidylyltransferase (EC 2.7.7.41). Genes: DIP1504 (Q6NGK7)
  a 1,2-diacyl-sn-glycero-3-phosphate + CTP + H(+) = a CDP-1,2-diacyl-sn-glycerol + diphosphate [RHEA:16229]
